Cysteine Metabolism in Ectothiorhodospira mobilis DSM 4180
Subsystem of EMBL GEMs Ectothiorhodospira mobilis DSM 4180, a genome-scale metabolic model of Ectothiorhodospira mobilis DSM 4180. It holds 12 reactions and 15 genes.
The model file names no subsystems; reactions are grouped by the subsystem or pathway that their identifiers have in BiGG, VMH, KEGG or MetaCyc, so a group may be only a fragment of its pathway.

reaction | equation | compartment | EC | gene rule | PMID
AMPTASECG: Alanyl aminopeptidase (cys-gly) | Cys-Gly + H2O => L-Cysteine + Glycine | cytosol | 3.4.13.18 | WP_090483222.1 or WP_090483631.1 or WP_090483873.1 or WP_090483926.1 | -
AHSERL4: Cysteine synthase  Thiosulfate | O-Acetyl-L-serine + Reduced thioredoxin + Thiosulfate <=> Acetate + L-Cysteine + H+ + Sulfite + Oxidized thioredoxin | cytosol | 2.5.1.47, 2.5.1.49, 4.2.99.8 | - | -
CYSDSF: Cysteine desulfurase | L-Cysteine => L-Alanine + Sulfur | cytosol | - | WP_090483926.1 | -
SADT2: Sulfate adenyltransferase | ATP + GTP + H2O + Sulfate => Adenosine 5'-phosphosulfate + GDP + Phosphate + Diphosphate | cytosol | 2.7.7.4 | WP_090485086.1 or (WP_090483995.1 and WP_090483996.1) | -
ADSK: Adenylyl-sulfate kinase | Adenosine 5'-phosphosulfate + ATP => ADP + H+ + 3'-Phosphoadenylyl sulfate | cytosol | 2.7.1.25 | WP_090483216.1 | -
PAPSR: Phosphoadenylyl-sulfate reductase (thioredoxin) | 3'-Phosphoadenylyl sulfate + Reduced thioredoxin => 2 H+ + Adenosine 3',5'-bisphosphate + Sulfite + Oxidized thioredoxin | cytosol | 1.8.4.8 | WP_090483172.1 or WP_090486234.1 | -
BPNT: 3',5'-bisphosphate nucleotidase | H2O + Adenosine 3',5'-bisphosphate => AMP + Phosphate | cytosol | 3.1.3.7 | WP_090486830.1 | -
PAPSR2: Phosphoadenylyl-sulfate reductase (glutaredoxin) | Glutaredoxin (reduced) + 3'-Phosphoadenylyl sulfate => Glutaredoxin (oxidized) + 2 H+ + Adenosine 3',5'-bisphosphate + Sulfite | cytosol | 1.8.4.8 | WP_090487150.1 | -
SERAT: Serine O-acetyltransferase | Acetyl-CoA + L-Serine <=> O-Acetyl-L-serine + Coenzyme A | cytosol | 2.3.1.30 | WP_090483924.1 | -
CYSS: Cysteine synthase | O-Acetyl-L-serine + Hydrogen sulfide => Acetate + L-Cysteine + H+ | cytosol | 2.5.1.65 | WP_090485780.1 | -
SLCYSS: O-acetyl-L-serine sulfhydrylase | O-Acetyl-L-serine + Thiosulfate => Acetate + S-Sulfo-L-cysteine | cytosol | 2.5.1.47 | WP_090484061.1 or WP_090485780.1 | -
SCYSSL: S-sulfo-L-cysteine sulfite lyase | 2 Reduced glutathione + S-Sulfo-L-cysteine => L-Cysteine + Oxidized glutathione + H+ + Sulfite | cytosol | - | - | -

Genes: WP_090483216.1, WP_090483222.1, WP_090483631.1, WP_090483873.1, WP_090483926.1, WP_090486830.1, WP_090485780.1, WP_090483172.1, WP_090486234.1, WP_090487150.1, WP_090485086.1, WP_090483995.1, WP_090483996.1, WP_090483924.1, WP_090484061.1